Guanine degradation in Massilia atriviolacea

Class: Purine metabolism. Proteins placed by automatic annotation (unreviewed entries).

Sub-pathway: xanthine from guanine
Step 1 of 1: guanine deaminase (EC 3.5.4.3). Genes: guaD (EJB06_13530, A0A430HM59)
  guanine + H2O + H(+) = xanthine + NH4(+) [RHEA:14665]
